A KEGG organism pathway
Organism: Haemophilus haemolyticus (Prokaryotes > Bacteria > other Gammaproteobacteria > Haemophilus)
Genes are placed on KEGG's reference pathway by orthology. The organism may not use every step.

Genes:
* mfd (NCTC10839_01677): Transcription-repair-coupling factor [K03723; EC 5.6.2.4]
* uvrA (NCTC10839_00754): Excinuclease ABC subunit A [K03701]
* uvrB (NCTC10839_01686): Excinuclease ABC subunit B [K03702]
* uvrC (NCTC10839_01035): Excinuclease ABC subunit C [K03703]
* uvrD (NCTC10839_01138): DNA helicase II [K03657; EC 5.6.2.4]
* polA (NCTC10839_00114): DNA polymerase I [K02335; EC 2.7.7.7]
* ligA_1 (NCTC10839_00821): DNA ligase [K01972; EC 6.5.1.2]

This pathway is Nucleotide excision repair - Haemophilus haemolyticus.
KEGG pathway hhz03420
Class: Genetic Information Processing > Replication and repair
